Integrated stress response (ISR) signaling pathway - Desulfofustis limnaeus
KEGG pathway dlm04156
Organism: Desulfofustis limnaeus (Prokaryotes > Bacteria > Thermodesulfobacteriota > Desulfofustis)
Derived from the reference map by orthology, which does not show that the pathway is active here.
Class: Cellular Processes > Cell growth and death

## Genes
  DPPLL_00040: molecular chaperone HtpG [K04079]
  DPPLL_t00400: tRNA-Met [K14230]
  DPPLL_t00430: tRNA-Met [K14230]
  DPPLL_t00500: tRNA-Met [K14230]
  dnaK (DPPLL_21970): chaperone protein DnaK [K04043]
  groL (DPPLL_30130): 60 kDa chaperonin [K04077; EC 5.6.1.7]
